Pathway: C5-Branched dibasic acid metabolism - Paenibacillus macerans
KEGG pathway pmae00660
Organism: Paenibacillus macerans (Prokaryotes > Bacteria > Bacilli > Paenibacillus)
Genes are placed on KEGG's reference pathway by orthology. The organism may not use every step.
Only part of this genome's gene assignments is listed here.
Class: Metabolism > Carbohydrate metabolism

Isoleucine biosynthesis, pyruvate => 2-oxobutanoate (module M00535, partly present)
1) Pyruvate => (R)-2-Methylmalate. Reaction R07399.
2) (R)-2-Methylmalate <=> 2-Methylmaleate. (R)-2-Methylmalate <=> 2-Methylmaleate + H2O (R03896, EC 4.2.1.35). Catalysed by 3-isopropylmalate/(R)-2-methylmalate dehydratase large subunit: leuC (LMZ02_18475); 3-isopropylmalate/(R)-2-methylmalate dehydratase small subunit: leuD (LMZ02_18480).
3) 2-Methylmaleate <=> D-erythro-3-Methylmalate. 2-Methylmaleate + H2O <=> D-erythro-3-Methylmalate (R03898, EC 4.2.1.35). Catalysed by 3-isopropylmalate/(R)-2-methylmalate dehydratase large subunit: leuC; 3-isopropylmalate/(R)-2-methylmalate dehydratase small subunit: leuD.
4) D-erythro-3-Methylmalate <=> 2-Oxobutanoate. 2-Oxobutanoate + CO2 + NADH + H+ <=> D-erythro-3-Methylmalate + NAD+ (R00994, EC 1.1.1.85). Catalysed by 3-isopropylmalate dehydrogenase: leuB (LMZ02_13970).

Further reactions
Pyruvate => (S)-2-Acetolactate. (S)-2-Acetolactate + CO2 <=> 2 Pyruvate (R00226, EC 2.2.1.6). Catalysed by acetolactate synthase I/II/III large subunit: ilvB (LMZ02_15055); acetolactate synthase I/III small subunit: ilvN (LMZ02_13955).
Itaconate <=> Itaconyl-CoA. ATP + Itaconate + CoA <=> ADP + Orthophosphate + Itaconyl-CoA (R02404, EC 6.2.1.5). Catalysed by succinyl-CoA synthetase alpha subunit: sucD (LMZ02_23585); succinyl-CoA synthetase beta subunit: sucC (LMZ02_23590).
